A KEGG organism pathway
Organism: Granulicella mallensis (Prokaryotes > Bacteria > Acidobacteriota > Granulicella)
The steps and any description are KEGG's general ones. This genome's genes are matched to them by orthology.

[Reaction sequence 1]
1) D-Galactose <=> alpha-D-Galactose (R10619, EC 5.1.3.3). Catalysed by aldose 1-epimerase: AciX8_0625, AciX8_2906, AciX8_3204, AciX8_4811.
2) alpha-D-Galactose => alpha-D-Galactose 1-phosphate. ATP + alpha-D-Galactose <=> ADP + alpha-D-Galactose 1-phosphate (R01092, EC 2.7.1.6). Catalysed by galactokinase: AciX8_1606, AciX8_2953.
3) alpha-D-Galactose 1-phosphate + UDP-glucose <=> UDP-alpha-D-galactose + D-Glucose 1-phosphate. UDP-glucose + alpha-D-Galactose 1-phosphate <=> D-Glucose 1-phosphate + UDP-alpha-D-galactose (R00955, EC 2.7.7.12). Catalysed by UDPglucose--hexose-1-phosphate uridylyltransferase: AciX8_2954.
4) UDP-alpha-D-galactose <=> UDP-glucose. UDP-glucose <=> UDP-alpha-D-galactose (R00291, EC 5.1.3.2). Catalysed by UDP-glucose 4-epimerase: AciX8_2955.

[Further reactions]
  D-Tagatose 6-phosphate <=> D-Tagatose 1,6-bisphosphate. D-Tagatose 6-phosphate + ATP <=> D-Tagatose 1,6-bisphosphate + ADP (R03236, EC 2.7.1.11). Catalysed by ATP-dependent phosphofructokinase / diphosphate-dependent phosphofructokinase: AciX8_0936.
  D-Tagatose 1,6-bisphosphate <=> Glycerone phosphate + D-Glyceraldehyde 3-phosphate (R01069, EC 4.1.2.40). Catalysed by tagatose 1,6-diphosphate aldolase: AciX8_0701; D-tagatose-1,6-bisphosphate aldolase subunit GatZ/KbaZ: AciX8_0939.
  D-Galactose <=> D-Tagatose (R13545, EC 5.3.1.4). Catalysed by L-arabinose isomerase: AciX8_2908, AciX8_4781.
  Lactose => alpha-D-Glucose + D-Galactose. Lactose + H2O <=> alpha-D-Glucose + D-Galactose (R01678, EC 3.2.1.23). Catalysed by beta-galactosidase: AciX8_1122, AciX8_2297, AciX8_2298, AciX8_3430, AciX8_3505, AciX8_3508, AciX8_3725, AciX8_3813, AciX8_3828.
  alpha-D-Glucose <=> alpha-D-Glucose 6-phosphate. ATP + alpha-D-Glucose <=> ADP + alpha-D-Glucose 6-phosphate (R01786, EC 2.7.1.2). Catalysed by glucokinase: AciX8_4351, AciX8_4658; glucokinase: AciX8_2703.
  Galactan => D-Galactose. Galactan + H2O <=> D-Galactose + Galactan (R01105, EC 3.2.1.23). Catalysed by beta-galactosidase: AciX8_1122, AciX8_2297, AciX8_2298, AciX8_3430, AciX8_3505, AciX8_3508, AciX8_3725, AciX8_3813, AciX8_3828; beta-galactosidase: AciX8_1526, AciX8_3463, AciX8_3515.
  alpha-D-Galactosyl-(1->3)-1D-myo-inositol <=> D-Galactose + myo-Inositol. alpha-D-Galactosyl-(1->3)-1D-myo-inositol + H2O <=> myo-Inositol + D-Galactose (R01194, EC 3.2.1.22). Catalysed by alpha-galactosidase: AciX8_0850, AciX8_0890, AciX8_0954, AciX8_2438, AciX8_2696, AciX8_2697, AciX8_3428, AciX8_3580, AciX8_4018, AciX8_4774.
  Raffinose => Sucrose. Raffinose + H2O <=> D-Galactose + Sucrose (R01103, EC 3.2.1.22). Catalysed by alpha-galactosidase: AciX8_0850, AciX8_0890, AciX8_0954, AciX8_2438, AciX8_2696, AciX8_2697, AciX8_3428, AciX8_3580, AciX8_4018, AciX8_4774.
  Sucrose => D-Glucose + D-Fructose. Sucrose + H2O <=> D-Fructose + D-Glucose (R00801, EC 3.2.1.20). Catalysed by alpha-glucosidase: AciX8_0852, AciX8_1463, AciX8_3559, AciX8_4281, AciX8_4546.
  Melibiose => D-Galactose + D-Glucose. Melibiose + H2O <=> D-Galactose + D-Glucose (R01101, EC 3.2.1.22). Catalysed by alpha-galactosidase: AciX8_0850, AciX8_0890, AciX8_0954, AciX8_2438, AciX8_2696, AciX8_2697, AciX8_3428, AciX8_3580, AciX8_4018, AciX8_4774.
  Stachyose => D-Galactose + Raffinose. Stachyose + H2O <=> Raffinose + D-Galactose (R03634, EC 3.2.1.22). Catalysed by alpha-galactosidase: AciX8_0850, AciX8_0890, AciX8_0954, AciX8_2438, AciX8_2696, AciX8_2697, AciX8_3428, AciX8_3580, AciX8_4018, AciX8_4774.
  D-Gal alpha 1->6D-Gal alpha 1->6D-Glucose => Melibiose + D-Galactose. D-Gal alpha 1->6D-Gal alpha 1->6D-Glucose + H2O <=> D-Galactose + Melibiose (R05549, EC 3.2.1.22). Catalysed by alpha-galactosidase: AciX8_0850, AciX8_0890, AciX8_0954, AciX8_2438, AciX8_2696, AciX8_2697, AciX8_3428, AciX8_3580, AciX8_4018, AciX8_4774.
  D-Glucose 1-phosphate <=> UDP-glucose. UTP + D-Glucose 1-phosphate <=> Diphosphate + UDP-glucose (R00289, EC 2.7.7.9). Catalysed by UTP--glucose-1-phosphate uridylyltransferase: AciX8_0437.
  D-Glucose 1-phosphate <=> alpha-D-Glucose 6-phosphate (R00959, EC 5.4.2.2). Catalysed by phosphoglucomutase: AciX8_1068.
  3-beta-D-Galactosyl-sn-glycerol <=> Glycerol + D-Galactose. 3-beta-D-Galactosyl-sn-glycerol + H2O <=> D-Galactose + Glycerol (R01104, EC 3.2.1.22). Catalysed by alpha-galactosidase: AciX8_0850, AciX8_0890, AciX8_0954, AciX8_2438, AciX8_2696, AciX8_2697, AciX8_3428, AciX8_3580, AciX8_4018, AciX8_4774.
  Epimelibiose <=> D-Mannose + D-Galactose. Epimelibiose + H2O <=> D-Mannose + D-Galactose (R01329, EC 3.2.1.22). Catalysed by alpha-galactosidase: AciX8_0850, AciX8_0890, AciX8_0954, AciX8_2438, AciX8_2696, AciX8_2697, AciX8_3428, AciX8_3580, AciX8_4018, AciX8_4774.
  Melibiitol <=> D-Sorbitol + D-Galactose. Melibiitol + H2O <=> D-Sorbitol + D-Galactose (R02926, EC 3.2.1.22). Catalysed by alpha-galactosidase: AciX8_0850, AciX8_0890, AciX8_0954, AciX8_2438, AciX8_2696, AciX8_2697, AciX8_3428, AciX8_3580, AciX8_4018, AciX8_4774.
  D-Galactosamine 6-phosphate => D-Tagatose 6-phosphate. D-Galactosamine 6-phosphate + H2O <=> D-Tagatose 6-phosphate + Ammonia (R08365, EC 3.5.99.-). Catalysed by D-galactosamine 6-phosphate deaminase/isomerase: AciX8_0938, AciX8_0947.

[Compounds on the reference map, across all species]
UDP-glucose; D-Glucose; UDP-alpha-D-galactose; D-Fructose 6-phosphate; Sucrose; D-Fructose; D-Glucose 1-phosphate; Glycerone phosphate; Glycerol; D-Glyceraldehyde 3-phosphate; D-Galactose; myo-Inositol; D-Mannose; Lactose; alpha-D-Glucose; alpha-D-Galactose 1-phosphate; Raffinose; D-Glyceraldehyde; alpha-D-Glucose 6-phosphate; D-Sorbitol; D-Tagatose; D-Galactonate; alpha-D-Galactose; D-Tagatose 6-phosphate; D-Galactose 6-phosphate; N-Acetyl-D-galactosamine; 2-Dehydro-3-deoxy-D-galactonate; alpha-D-Galactosyl-(1->3)-1D-myo-inositol; 2-Dehydro-3-deoxy-6-phospho-D-galactonate; Stachyose; Galactitol; D-Galactosamine; D-Galactono-1,5-lactone; D-Galactono-1,4-lactone; UDP-alpha-D-galactofuranose; D-Tagatose 1,6-bisphosphate; Lactose 6'-phosphate; Melibiitol; Epimelibiose; 3-beta-D-Galactosyl-sn-glycerol; Melibiose; D-Gal alpha 1->6D-Gal alpha 1->6D-Glucose; Galactan; Galactitol 1-phosphate; N-Acetyl-D-galactosamine 6-phosphate; D-Galactosamine 6-phosphate

Name of this pathway: Galactose metabolism - Granulicella mallensis
KEGG pathway gma00052
Class: Metabolism > Carbohydrate metabolism

[Modules complete in this genome]
  Galactose degradation, Leloir pathway, galactose => alpha-D-glucose-1P (M00632)
  UDP-Gal biosynthesis, Gal => UDP-Gal (M00554)

[Related pathways]
  Glycolysis / Gluconeogenesis; Pentose phosphate pathway; Pentose and glucuronate interconversions; Fructose and mannose metabolism; Amino sugar and nucleotide sugar metabolism
